Glycolysis / Gluconeogenesis - Brachyistius frenatus (kelp perch)
KEGG pathway bfre00010
Organism: Brachyistius frenatus (kelp perch) (Eukaryotes > Animals > Fishes > other Teleostei)
Derived from the reference map by orthology, which does not show that the pathway is active here.
Class: Metabolism > Carbohydrate metabolism

Glycolysis is the process of converting glucose into pyruvate and generating small amounts of ATP (energy) and NADH (reducing power). It is a central pathway that produces important precursor metabolites: six-carbon compounds of glucose-6P and fructose-6P and three-carbon compounds of glycerone-P, glyceraldehyde-3P, glycerate-3P, phosphoenolpyruvate, and pyruvate. Acetyl-CoA, another important precursor metabolite, is produced by oxidative decarboxylation of pyruvate. When the enzyme genes of this pathway are examined in completely sequenced genomes, the reaction steps of three-carbon compounds from glycerone-P to pyruvate form a conserved core module, which is found in almost all organisms and which sometimes contains operon structures in bacterial genomes. Gluconeogenesis is a synthesis pathway of glucose from noncarbohydrate precursors. It is essentially a reversal of glycolysis with minor variations of alternative paths.

## Glycolysis (Embden-Meyerhof pathway), glucose => pyruvate (module M00001, complete in this genome)
(1) alpha-D-Glucose => alpha-D-Glucose 6-phosphate. ATP + alpha-D-Glucose <=> ADP + alpha-D-Glucose 6-phosphate (R01786, EC 2.7.1.1, 2.7.1.2). Catalysed by hexokinase: 138615699, hkdc1 (138618145), 138618150, hk2 (138622680), 138635534; glucokinase: gck (138626301). Alternatively: alpha-D-Glucose + ADP <=> alpha-D-Glucose 6-phosphate + AMP (R09085, EC 2.7.1.147). Catalysed by ADP-dependent glucokinase: adpgk2 (138618171), adpgk (138619127).
(2) alpha-D-Glucose 6-phosphate <=> D-Fructose 6-phosphate (R13199, EC 5.3.1.9). Catalysed by glucose-6-phosphate isomerase: gpib (138616222), 138631751.
(3) D-Fructose 6-phosphate => D-Fructose 1,6-bisphosphate. ATP + D-Fructose 6-phosphate <=> ADP + D-Fructose 1,6-bisphosphate (R00756, EC 2.7.1.11). Catalysed by 6-phosphofructokinase 1: 138615343, pfkpa (138620634), pfkla (138620933), pfkmb (138626565), pfkpb (138626918).
(4) D-Fructose 1,6-bisphosphate <=> Glycerone phosphate + D-Glyceraldehyde 3-phosphate (R01068, EC 4.1.2.13). Catalysed by fructose-bisphosphate aldolase, class I: aldoab (138616980), 138627519, aldoca (138628964), aldob (138634412), aldocb (138634614).
(5) Glycerone phosphate <=> D-Glyceraldehyde 3-phosphate. D-Glyceraldehyde 3-phosphate <=> Glycerone phosphate (R01015, EC 5.3.1.1). Catalysed by triosephosphate isomerase (TIM): tpi1b (138619290), tpi1a (138627776).
(6) D-Glyceraldehyde 3-phosphate <=> 3-Phospho-D-glyceroyl phosphate. D-Glyceraldehyde 3-phosphate + Orthophosphate + NAD+ <=> 3-Phospho-D-glyceroyl phosphate + NADH + H+ (R01061, EC 1.2.1.12). Catalysed by glyceraldehyde 3-phosphate dehydrogenase (phosphorylating): gapdh (138619325), 138627771; glyceraldehyde-3-phosphate dehydrogenase (phosphorylating), spermatogenic: gapdhs (138617808).
(7) 3-Phospho-D-glyceroyl phosphate <=> 3-Phospho-D-glycerate. ATP + 3-Phospho-D-glycerate <=> ADP + 3-Phospho-D-glyceroyl phosphate (R01512, EC 2.7.2.3). Catalysed by phosphoglycerate kinase: pgk1 (138627337).
(8) 3-Phospho-D-glycerate <=> 2-Phospho-D-glycerate. 2-Phospho-D-glycerate <=> 3-Phospho-D-glycerate (R01518, EC 5.4.2.11). Catalysed by 2,3-bisphosphoglycerate-dependent phosphoglycerate mutase: 138617553, pgam2 (138624144), pgam1b (138633996); bisphosphoglycerate/phosphoglycerate mutase: bpgm (138619038).
(9) 2-Phospho-D-glycerate <=> Phosphoenolpyruvate. 2-Phospho-D-glycerate <=> Phosphoenolpyruvate + H2O (R00658, EC 4.2.1.11). Catalysed by enolase 4: eno4 (138635515).
(10) Phosphoenolpyruvate => Pyruvate. ATP + Pyruvate <=> ADP + Phosphoenolpyruvate (R00200, EC 2.7.1.40). Catalysed by pyruvate kinase: pkma (138616252), pklr (138619372), pkmb (138626481).

## Gluconeogenesis, oxaloacetate => fructose-6P (module M00003, complete in this genome)
(1) Oxaloacetate => Phosphoenolpyruvate. GTP + Oxaloacetate <=> GDP + Phosphoenolpyruvate + CO2 (R00431, EC 4.1.1.32). Catalysed by phosphoenolpyruvate carboxykinase (GTP): pck2 (138620577), pck1 (138629149). Alternatively: ITP + Oxaloacetate <=> IDP + Phosphoenolpyruvate + CO2 (R00726, EC 4.1.1.32). Catalysed by phosphoenolpyruvate carboxykinase (GTP): pck2, pck1.
(2) Phosphoenolpyruvate <=> 2-Phospho-D-glycerate. Reaction R00658 (eno4), as in step 9 of module M00001.
(3) 2-Phospho-D-glycerate <=> 3-Phospho-D-glycerate. Reaction R01518 (138617553, pgam2, pgam1b, bpgm), as in step 8 of module M00001.
(4) 3-Phospho-D-glycerate <=> 3-Phospho-D-glyceroyl phosphate. Reaction R01512 (pgk1), as in step 7 of module M00001.
(5) 3-Phospho-D-glyceroyl phosphate <=> D-Glyceraldehyde 3-phosphate. Reaction R01061 (gapdh, 138627771, gapdhs), as in step 6 of module M00001.
(6) D-Glyceraldehyde 3-phosphate <=> Glycerone phosphate. Reaction R01015 (tpi1b, tpi1a), as in step 5 of module M00001.
(7) Glycerone phosphate + D-Glyceraldehyde 3-phosphate <=> D-Fructose 1,6-bisphosphate. Reaction R01068 (aldoab, 138627519, aldoca, aldob, aldocb), as in step 4 of module M00001.
(8) D-Fructose 1,6-bisphosphate => D-Fructose 6-phosphate. D-Fructose 1,6-bisphosphate + H2O <=> D-Fructose 6-phosphate + Orthophosphate (R00762, EC 3.1.3.11). Catalysed by fructose-1,6-bisphosphatase I: fbp1b (138622240), fbp1a (138625210), fbp2 (138625211).

## Pyruvate oxidation, pyruvate => acetyl-CoA (module M00307, complete in this genome)
(1) Pyruvate + Thiamin diphosphate => 2-(alpha-Hydroxyethyl)thiamine diphosphate. Pyruvate + Thiamin diphosphate <=> 2-(alpha-Hydroxyethyl)thiamine diphosphate + CO2 (R00014, EC 1.2.4.1). Catalysed by pyruvate dehydrogenase E1 component subunit alpha: pdha1b (138625731), pdha1a (138629549); pyruvate dehydrogenase E1 component subunit beta: pdhb (138630775).
(2) 2-(alpha-Hydroxyethyl)thiamine diphosphate + Enzyme N6-(lipoyl)lysine <=> [Dihydrolipoyllysine-residue acetyltransferase] S-acetyldihydrolipoyllysine + Thiamin diphosphate (R03270, EC 1.2.4.1). Catalysed by pyruvate dehydrogenase E1 component subunit alpha: pdha1b, pdha1a; pyruvate dehydrogenase E1 component subunit beta: pdhb.
(3) [Dihydrolipoyllysine-residue acetyltransferase] S-acetyldihydrolipoyllysine <=> Acetyl-CoA + Enzyme N6-(dihydrolipoyl)lysine. Acetyl-CoA + Enzyme N6-(dihydrolipoyl)lysine <=> CoA + [Dihydrolipoyllysine-residue acetyltransferase] S-acetyldihydrolipoyllysine (R02569, EC 2.3.1.12). Catalysed by pyruvate dehydrogenase E2 component (dihydrolipoyllysine-residue acetyltransferase): dlat (138629564).
Alternative to steps 1-3: Pyruvate => Acetyl-CoA. Pyruvate + CoA + NAD+ <=> Acetyl-CoA + CO2 + NADH + H+ (R00209, EC 1.2.1.104). Catalysed by pyruvate dehydrogenase E1 component subunit alpha: pdha1b, pdha1a; pyruvate dehydrogenase E1 component subunit beta: pdhb; dihydrolipoyl dehydrogenase: dldh (138630283); pyruvate dehydrogenase E2 component (dihydrolipoyllysine-residue acetyltransferase): dlat.
(4) Enzyme N6-(dihydrolipoyl)lysine <=> Enzyme N6-(lipoyl)lysine. Enzyme N6-(dihydrolipoyl)lysine + NAD+ <=> Enzyme N6-(lipoyl)lysine + NADH + H+ (R07618, EC 1.8.1.4). Catalysed by dihydrolipoyl dehydrogenase: dldh.

## Further reactions
alpha-D-Glucose <=> beta-D-Glucose (R01602, EC 5.1.3.3). Catalysed by aldose 1-epimerase: 138635199.
beta-D-Glucose => beta-D-Glucose 6-phosphate. ATP + beta-D-Glucose <=> ADP + beta-D-Glucose 6-phosphate (R01600, EC 2.7.1.1, 2.7.1.2). Catalysed by hexokinase: 138615699, hkdc1, 138618150, hk2, 138635534; glucokinase: gck.
beta-D-Glucose <=> beta-D-Glucose 6-phosphate. beta-D-Glucose + ADP <=> beta-D-Glucose 6-phosphate + AMP (R09086, EC 2.7.1.147). Catalysed by ADP-dependent glucokinase: adpgk2, adpgk.
alpha-D-Glucose 6-phosphate => alpha-D-Glucose. alpha-D-Glucose 6-phosphate + H2O <=> alpha-D-Glucose + Orthophosphate (R01788, EC 3.1.3.9). Catalysed by glucose-6-phosphatase: 138623126, g6pc1a.2 (138624408), g6pc1a.1 (138624409), g6pc3 (138624450).
alpha-D-Glucose 6-phosphate <=> beta-D-Glucose 6-phosphate (R02739, EC 5.3.1.9). Catalysed by glucose-6-phosphate isomerase: gpib, 138631751.
alpha-D-Glucose 6-phosphate <=> beta-D-Fructose 6-phosphate (R02740, EC 5.3.1.9). Catalysed by glucose-6-phosphate isomerase: gpib, 138631751.
3-Phospho-D-glyceroyl phosphate <=> 2,3-Bisphospho-D-glycerate (R01662, EC 5.4.2.4). Catalysed by bisphosphoglycerate/phosphoglycerate mutase: bpgm.
2,3-Bisphospho-D-glycerate <=> 3-Phospho-D-glycerate. 2,3-Bisphospho-D-glycerate + Protein histidine <=> 3-Phospho-D-glycerate + Protein N(tau)-phospho-L-histidine (R01516, EC 5.4.2.11). Catalysed by bisphosphoglycerate/phosphoglycerate mutase: bpgm.
2,3-Bisphospho-D-glycerate => 2-Phospho-D-glycerate. 2,3-Bisphospho-D-glycerate + H2O <=> 2-Phospho-D-glycerate + Orthophosphate (R09532, EC 3.1.3.80). Catalysed by multiple inositol-polyphosphate phosphatase / 2,3-bisphosphoglycerate 3-phosphatase: 138617629, 138617630, minpp1b (138636872).
Acetate => Acetyl-CoA. ATP + Acetate + CoA <=> AMP + Diphosphate + Acetyl-CoA (R00235, EC 6.2.1.1). Catalysed by acetyl-CoA synthetase: 138614298, acss2l (138617455), 138619833, acss2 (138636933).
Acetaldehyde <=> Acetate. Acetaldehyde + NAD+ + H2O <=> Acetate + NADH + H+ (R00710, EC 1.2.1.3). Catalysed by aldehyde dehydrogenase (NAD+): aldh16a1 (138627709), 138631999, aldh3a2b (138633180), 138636739, 138636740; aldehyde dehydrogenase family 9 member A1: aldh9a1b (138633317), aldh9a1a.1 (138633469); aldehyde dehydrogenase family 7 member A1: aldh7a1 (138618779).
Acetaldehyde <=> Acetate. Acetaldehyde + NADP+ + H2O <=> Acetate + NADPH + H+ (R00711, EC 1.2.1.5). Catalysed by aldehyde dehydrogenase (NAD(P)+): aldh3b4 (138627259), aldh3b1 (138634588).
(S)-Lactate <=> Pyruvate. (S)-Lactate + NAD+ <=> Pyruvate + NADH + H+ (R00703, EC 1.1.1.27). Catalysed by L-lactate dehydrogenase: 138614867, ldhbb (138619024), ldha (138622812).
Ethanol <=> Acetaldehyde. Ethanol + NADP+ <=> Acetaldehyde + NADPH + H+ (R00746, EC 1.1.1.2). Catalysed by alcohol dehydrogenase (NADP+): akr1a1a (138627191), akr1a1b (138633478).
Ethanol <=> Acetaldehyde. Ethanol + NAD+ <=> Acetaldehyde + NADH + H+ (R00754, EC 1.1.1.1). Catalysed by S-(hydroxymethyl)glutathione dehydrogenase / alcohol dehydrogenase: 138622751, 138622753, 138633490.
D-Glucose 1-phosphate <=> alpha-D-Glucose 6-phosphate (R00959, EC 5.4.2.2). Catalysed by phosphoglucomutase: pgm1 (138624518), 138633298; phosphoglucomutase / phosphopentomutase: pgm2 (138620334).

## Modules complete in this genome
Glycolysis, core module involving three-carbon compounds (M00002)
Gluconeogenesis, oxaloacetate => fructose-6P (M00003)
Glycolysis (Embden-Meyerhof pathway), glucose => pyruvate (M00001)
Pyruvate oxidation, pyruvate => acetyl-CoA (M00307)
